Phospholipid metabolism in Oceanibaculum pacificum

Class: Lipid metabolism. Proteins placed by automatic annotation (unreviewed entries).

Member: acyl phosphate:glycerol-3-phosphate acyltransferase (EC 2.3.1.275). Genes: plsY (AUP43_17085, A0A154WFC8)
  an acyl phosphate + sn-glycerol 3-phosphate = a 1-acyl-sn-glycero-3-phosphate + phosphate [RHEA:34075]
Member: phosphate acyltransferase (EC 2.3.1.274). Genes: plsX (AUP43_01230, A0A154W8I2)
  a fatty acyl-[ACP] + phosphate = an acyl phosphate + holo-[ACP] [RHEA:42292]
